farnesylcysteine salvage pathway

Organism: Cajanus Cajan
Source: PigeonpeaCyc enzyme list, placed on PMN pathways by enzyme name (computationally predicted pathway/genome database)

Identifier: PWY-6577
Synonyms: farnesylcysteine detoxification pathway; (E,E)-farnesyl diphosphate biosynthesis II; all trans-farnesyl diphosphate biosynthesis II; farnesylcysteine from farnesylated protein salvage pathway
Pathway class: All-Trans-Farnesyl-PP-Biosynthesis; Detoxification
Evidence in the reference record: computational

Summary (from the reference record of this pathway):
Protein prenylation is an important regulatory modification that can often affect the ability of proteins to interact with membranes or other proteins. Through a series of successive reactions, prenylated proteins typically end up with a C-terminal cysteine residue bearing a farnesylcysteine or geranylgeranylcysteine methyl ester. Therefore, during the process of prenylated protein degradation, S-(2E,6E)-farnesyl-L-cysteine or all-trans-geranylgeranylcysteine are typically released [PMID 17425716, 19969520]. The pathway depicted here shows a way that these isoprenylcysteine compounds can be recycled for further use in the cell while preventing the accumulation of potentially dangerous substances. For instance, free S-(2E,6E)-farnesyl-L-cysteine can cause problems for cells by acting as a competitive inhibitor of regulatory isoprenylcysteine methyltransferases (ICMTs) that modify prenylated proteins [PMID 19969520]. And, 2-trans,-6-trans-farnesol can be toxic at high levels [PMID 10938345]. Meanwhile, (2E,6E)-farnesyl diphosphate is an important compound used for protein prenylation, sterol biosynthesis, and sesquiterpene biosynthesis [PMID 10557276]. Although this pathway has been hypothesized to occur in Arabidopsis thaliana col and other important enzymatic activities associated with the pathway have been detected in Nicotiana tabacum and Ipomoea batatas, there is no direct evidence for all of the enzymes present in the pathway in any one species. It is also unclear what other species this pathway is likely to exist in. Given the widespread occurence of prenylated proteins and biosynthetic pathways that utilize (2E,6E)-farnesyl diphosphate in the plant kingdom, numerous plant species may use this pathway. However, there are alternative mechanisms for metabolizing S-(2E,6E)-farnesyl-L-cysteine and farnesylcysteine methyl esters that depend on the activity of flavin-dependent monooxygenases or cysteine Β-lyases shown to exist in pigs and rats [PMID 8199308, 2318851] which may also exist in some plants. Yeast also certainly generate farnesylated proteins [PMID 1917931], but the fate of S-(2E,6E)-farnesyl-L-cysteine and farnesylcysteine methyl esters in fungi is unknown. Currently, there is no evidence for the existence of this pathway in prokaryotes. Interestingly, blocks in early steps in this pathway can affect biological processes that depend on protein prenylation. For instance, abscisic acid (ABA)-mediated signaling in Arabidopsis thaliana col involves the targeted methylation of the farnesylcysteine residue on prenylated proteins via isoprenylcysteine methyltransferases (ICMTs). Normal ABA signaling is disrupted when mutants with lowered farnesylcysteine lyase activity have elevated levels of free S-(2E,6E)-farnesyl-L-cysteine that acts as a competitive inhibitor of ICMTs [PMID 17425716, 19969520].

Steps:
1. S-(2E,6E)-farnesyl-L-cysteine + dioxygen + H2O => (2E,6E)-farnesal + L-cysteine + hydrogen peroxide (EC 1.8.3.6; RXN-11623)
   no enzyme is linked to this step in the database
2. (2E,6E)-farnesal + NADPH + H+ => (2E,6E)-farnesol + NADP+ (EC 1.1.1.216; FARNESOL-DEHYDROGENASE-RXN)
   enzyme: farnesol dehydrogenase, encoded by CAJAN_03359.1
3. CTP + (2E,6E)-farnesol => CDP + (2E,6E)-farnesyl phosphate + H+ (EC 2.7.1.216; RXN-11625)
   enzyme: farnesol kinase, encoded by CAJAN_33575.1
4. (2E,6E)-farnesyl phosphate + CTP => (2E,6E)-farnesyl diphosphate + CDP (EC 2.7.4.32; RXN-11626)
   no enzyme is linked to this step in the database

Genes (2): CAJAN_03359.1, CAJAN_33575.1
